Pathway: One carbon pool by folate - Hyphomonadaceae bacterium UKL13-1
KEGG pathway hbc00670
Organism: Hyphomonadaceae bacterium UKL13-1 (Prokaryotes > Bacteria > Alphaproteobacteria > unclassified Hyphomonadaceae)
Genes are placed on KEGG's reference pathway by orthology. The organism may not use every step.
Class: Metabolism > Metabolism of cofactors and vitamins

C1-unit interconversion, prokaryotes (module M00140, complete in this genome):
1) Tetrahydrofolate <=> 5,10-Methylenetetrahydrofolate. 5,10-Methylenetetrahydrofolate + Glycine + H2O <=> Tetrahydrofolate + L-Serine (R00945, EC 2.1.2.1). Catalysed by glycine hydroxymethyltransferase: glyA (AEM38_07345).
2) 5,10-Methylenetetrahydrofolate <=> 5,10-Methenyltetrahydrofolate. 5,10-Methylenetetrahydrofolate + NADP+ <=> 5,10-Methenyltetrahydrofolate + NADPH (R01220, EC 1.5.1.5). Catalysed by methylenetetrahydrofolate dehydrogenase (NADP+) / methenyltetrahydrofolate cyclohydrolase: AEM38_14040.
3) 5,10-Methenyltetrahydrofolate <=> 10-Formyltetrahydrofolate. 5,10-Methenyltetrahydrofolate + H2O <=> 10-Formyltetrahydrofolate + H+ (R01655, EC 3.5.4.9). Catalysed by methylenetetrahydrofolate dehydrogenase (NADP+) / methenyltetrahydrofolate cyclohydrolase: AEM38_14040.
4) 10-Formyltetrahydrofolate <=> Tetrahydrofolate. Tetrahydrofolate + Formate + ATP <=> ADP + Orthophosphate + 10-Formyltetrahydrofolate (R00943, EC 6.3.4.3). Catalysed by formate--tetrahydrofolate ligase: AEM38_12010.

Further reactions:
* 5-Methyltetrahydrofolate <=> Tetrahydrofolate. 5-Methyltetrahydrofolate + L-Homocysteine <=> Tetrahydrofolate + L-Methionine (R00946, EC 2.1.1.13). Catalysed by 5-methyltetrahydrofolate--homocysteine methyltransferase: AEM38_06720, AEM38_06725.
* Tetrahydrofolate <=> 5,10-Methylenetetrahydrofolate. [Protein]-S8-aminomethyldihydrolipoyllysine + Tetrahydrofolate <=> Dihydrolipoylprotein + 5,10-Methylenetetrahydrofolate + Ammonia (R04125, EC 2.1.2.10). Catalysed by glycine cleavage system T protein (aminomethyltransferase): AEM38_06275.
* 5,10-Methylenetetrahydrofolate <=> Dihydrofolate. dUMP + 5,10-Methylenetetrahydrofolate <=> Dihydrofolate + dTMP (R02101, EC 2.1.1.45). Catalysed by thymidylate synthase: AEM38_12790.
* Dihydrofolate <=> Tetrahydrofolate. Tetrahydrofolate + NAD+ <=> Dihydrofolate + NADH + H+ (R00936, EC 1.5.1.3). Catalysed by dihydrofolate reductase: AEM38_03420.
* Dihydrofolate <=> Tetrahydrofolate. Tetrahydrofolate + NADP+ <=> Dihydrofolate + NADPH + H+ (R00939, EC 1.5.1.3). Catalysed by dihydrofolate reductase: AEM38_03420.
* 5,10-Methylenetetrahydrofolate => 5-Methyltetrahydrofolate. 5-Methyltetrahydrofolate + NAD+ <=> 5,10-Methylenetetrahydrofolate + NADH + H+ (R07168, EC 1.5.1.54). Catalysed by methylenetetrahydrofolate reductase (NADH): AEM38_06715.
* 5,10-Methenyltetrahydrofolate => Folinic acid. Folinic acid <=> 5,10-Methenyltetrahydrofolate + H2O (R02300, EC 2.1.2.10). Catalysed by glycine cleavage system T protein (aminomethyltransferase): AEM38_06275.
* Folinic acid => 5,10-Methenyltetrahydrofolate. ATP + Folinic acid + H+ <=> ADP + Orthophosphate + 5,10-Methenyltetrahydrofolate (R02301, EC 6.3.3.2). Catalysed by 5-formyltetrahydrofolate cyclo-ligase: AEM38_04930.
* 5,10-Methenyltetrahydrofolate => Tetrahydrofolate. 5'-Phosphoribosylglycinamide + 5,10-Methenyltetrahydrofolate + H2O <=> 5'-Phosphoribosyl-N-formylglycinamide + Tetrahydrofolate (R04326, EC 2.1.2.2). Catalysed by phosphoribosylglycinamide formyltransferase 1: AEM38_06780.
* 10-Formyltetrahydrofolate => Tetrahydrofolate. 10-Formyltetrahydrofolate + H2O <=> Formate + Tetrahydrofolate (R00944, EC 3.5.1.10). Catalysed by formyltetrahydrofolate deformylase: AEM38_13165.
* 10-Formyltetrahydrofolate => Tetrahydrofolate. L-Methionyl-tRNA + 10-Formyltetrahydrofolate <=> Tetrahydrofolate + N-Formylmethionyl-tRNA (R03940, EC 2.1.2.9). Catalysed by methionyl-tRNA formyltransferase: AEM38_10685.
* 10-Formyltetrahydrofolate <=> Tetrahydrofolate. 10-Formyltetrahydrofolate + 5'-Phosphoribosylglycinamide <=> Tetrahydrofolate + 5'-Phosphoribosyl-N-formylglycinamide (R04325, EC 2.1.2.2). Catalysed by phosphoribosylglycinamide formyltransferase 1: AEM38_06780.
* 10-Formyltetrahydrofolate <=> Tetrahydrofolate. 10-Formyltetrahydrofolate + 1-(5'-Phosphoribosyl)-5-amino-4-imidazolecarboxamide <=> Tetrahydrofolate + 1-(5'-Phosphoribosyl)-5-formamido-4-imidazolecarboxamide (R04560, EC 2.1.2.3). Catalysed by phosphoribosylaminoimidazolecarboxamide formyltransferase / IMP cyclohydrolase: purH (AEM38_13520).
* Folate => Tetrahydrofolate. Tetrahydrofolate + 2 NAD+ <=> Folate + 2 NADH + 2 H+ (R00937, EC 1.5.1.3). Catalysed by dihydrofolate reductase: AEM38_03420.
* Folate => Tetrahydrofolate. Tetrahydrofolate + 2 NADP+ <=> Folate + 2 NADPH + 2 H+ (R00940, EC 1.5.1.3). Catalysed by dihydrofolate reductase: AEM38_03420.
* Folate <=> Dihydrofolate. Dihydrofolate + NAD+ <=> Folate + NADH + H+ (R02235, EC 1.5.1.3). Catalysed by dihydrofolate reductase: AEM38_03420.
* Folate <=> Dihydrofolate. Dihydrofolate + NADP+ <=> Folate + NADPH + H+ (R02236, EC 1.5.1.3). Catalysed by dihydrofolate reductase: AEM38_03420.

Modules complete in this genome:
* C1-unit interconversion, prokaryotes (M00140)
* Glycine cleavage system (M00621)
